Organism: Chlamydomonas reinhardtii
Source: MapMan bin assignment (MapMan 3, JGI v5.5)

Subgroup 1 (1):
CHLRE_03g166950v5

MapMan bin: glycolysis > unclear/dually targeted > phosphoglycerate mutase;glycolysis > plastid branch
Parent bin: glycolysis > unclear/dually targeted > phosphoglycerate mutase;glycolysis
Child terms with annotated genes: glycolysis > unclear/dually targeted > phosphoglycerate mutase;glycolysis > plastid branch > phosphoglycerate mutase;glycolysis (1)
